# Glycerophospholipid metabolism - Neoehrlichia mikurensis
KEGG pathway nmik00564
Organism: Neoehrlichia mikurensis (Prokaryotes > Bacteria > Alphaproteobacteria > Neoehrlichia)
Genes are placed on KEGG's reference pathway by orthology. The organism may not use every step.
Class: Metabolism > Lipid metabolism

## Phosphatidylethanolamine (PE) biosynthesis, PA => PS => PE (module M00093, complete in this genome)
Step 1: Phosphatidate => CDP-diacylglycerol. CTP + Phosphatidate <=> Diphosphate + CDP-diacylglycerol (R01799, EC 2.7.7.41). Catalysed by phosphatidate cytidylyltransferase: LUA81_01075.
Step 2: CDP-diacylglycerol => Phosphatidylserine. CDP-diacylglycerol + L-Serine <=> CMP + Phosphatidylserine (R01800, EC 2.7.8.8). Catalysed by CDP-diacylglycerol---serine O-phosphatidyltransferase: LUA81_03650.
Step 3: Phosphatidylserine => Phosphatidylethanolamine. Phosphatidylserine <=> Phosphatidylethanolamine + CO2 (R02055, EC 4.1.1.65). Catalysed by phosphatidylserine decarboxylase: LUA81_03655.

## Further reactions
  sn-Glycerol 3-phosphate <=> Glycerone phosphate. sn-Glycerol 3-phosphate + NAD+ <=> Glycerone phosphate + NADH + H+ (R00842, EC 1.1.1.94). Catalysed by glycerol-3-phosphate dehydrogenase (NAD(P)+): LUA81_00780.
  1-Acyl-sn-glycerol 3-phosphate => Phosphatidate. Phosphatidate + CoA <=> 1-Acyl-sn-glycerol 3-phosphate + Acyl-CoA (R02241, EC 2.3.1.51). Catalysed by 1-acyl-sn-glycerol-3-phosphate acyltransferase: LUA81_02180.
  Glycerone phosphate => sn-Glycerol 1-phosphate. sn-Glycerol 1-phosphate + NAD+ <=> Glycerone phosphate + NADH + H+ (R05679, EC 1.1.1.261). Catalysed by glycerol-1-phosphate dehydrogenase [NAD(P)+]: LUA81_01545.
  Glycerone phosphate => sn-Glycerol 1-phosphate. sn-Glycerol 1-phosphate + NADP+ <=> Glycerone phosphate + NADPH + H+ (R05680, EC 1.1.1.261). Catalysed by glycerol-1-phosphate dehydrogenase [NAD(P)+]: LUA81_01545.
  sn-Glycerol 3-phosphate <=> Glycerone phosphate. sn-Glycerol 3-phosphate + NADP+ <=> Glycerone phosphate + NADPH + H+ (R00844, EC 1.1.1.94). Catalysed by glycerol-3-phosphate dehydrogenase (NAD(P)+): LUA81_00780.
  sn-Glycerol 3-phosphate => 1-Acyl-sn-glycerol 3-phosphate. Acyl phosphate + sn-Glycerol 3-phosphate <=> 1-Acyl-sn-glycerol 3-phosphate + Orthophosphate (R12241, EC 2.3.1.275). Catalysed by acyl phosphate:glycerol-3-phosphate acyltransferase: plsY (LUA81_01985).
  CDP-diacylglycerol => Phosphatidylglycerophosphate. CDP-diacylglycerol + sn-Glycerol 3-phosphate <=> CMP + Phosphatidylglycerophosphate (R01801, EC 2.7.8.5). Catalysed by CDP-diacylglycerol---glycerol-3-phosphate 3-phosphatidyltransferase: pgsA (LUA81_01525).
  Phosphatidylglycerophosphate => Phosphatidylglycerol. Phosphatidylglycerophosphate + H2O <=> Phosphatidylglycerol + Orthophosphate (R02029, EC 3.1.3.27). Catalysed by phosphatidylglycerophosphatase A: LUA81_03135.

## Modules complete in this genome
  Phosphatidylethanolamine (PE) biosynthesis, PA => PS => PE (M00093)
